Organism: Yoonia vestfoldensis SMR4r, genome GCF_002158905.1 (Alphaproteobacteria); 3 of 6 orthologous groups of one pathway present.

- PpsA, Phosphoenolpyruvate synthase/pyruvate phosphate dikinase (COG0574; EC 2.7.9.1;EC 2.7.9.2): LOKVESSMR4R_RS05095 (WP_204248725.1, 846 aa)
  pyruvate + phosphate + ATP = phosphoenolpyruvate + AMP + diphosphate + H(+); pyruvate + ATP + H2O = phosphoenolpyruvate + AMP + phosphate + 2 H(+)
- PckA, Phosphoenolpyruvate carboxykinase, ATP-dependent (COG1866; EC 4.1.1.49): LOKVESSMR4R_RS00990 (WP_087205916.1, 532 aa)
  oxaloacetate + ATP = phosphoenolpyruvate + ADP + CO2
- SuhB, Archaeal fructose-1,6-bisphosphatase (COG0483; EC 3.1.3.11): LOKVESSMR4R_RS10690 (WP_087213047.1, 265 aa), LOKVESSMR4R_RS12675 (WP_087208916.1, 253 aa), LOKVESSMR4R_RS13130 (WP_087209116.1, 262 aa), LOKVESSMR4R_RS18655 (WP_087211959.1, 263 aa)
  beta-D-fructose 1,6-bisphosphate + H2O = beta-D-fructose 6-phosphate + phosphate
Not found in this genome: PckG (COG1274), Fbp (COG0158), FbpC (COG3855)

Pathway or system: Gluconeogenesis.
